Ergosterol biosynthesis in Armillaria gallica

Class: Steroid metabolism. Proteins placed by automatic annotation (unreviewed entries).

Other members. Genes: ARMGADRAFT_1158615 (A0A2H3E788)
